Organism: Homo sapiens

Components:
WTAP (Pre-mRNA-splicing regulator WTAP, UniProt Q15007)
CBLL2 (E3 ubiquitin-protein ligase CBLL2, UniProt Q8N7E2)
METTL14 (N(6)-adenosine-methyltransferase non-catalytic subunit METTL14, UniProt Q9HCE5)

hu.MAP: huMAP3_05851.1
Evidence: machine learning method evidence used in automatic assertion (ECO:0008004)

Complex: Predicted complex CBLL2-METTL14-WTAP
Complex Portal accession: CPX-17245